Inositol phosphate metabolism - Lentzea sp. JNUCC 0626
KEGG pathway lent00562
Organism: Lentzea sp. JNUCC 0626 (Prokaryotes > Bacteria > Actinomycetota > Lentzea)
The steps and any description are KEGG's general ones. This genome's genes are matched to them by orthology.
Only part of this genome's gene assignments is listed here.
Class: Metabolism > Carbohydrate metabolism

Reactions:
* 2-Deoxy-5-keto-D-gluconic acid => 2-Deoxy-5-keto-D-gluconic acid 6-phosphate. 2-Deoxy-5-keto-D-gluconic acid + ATP <=> 2-Deoxy-5-keto-D-gluconic acid 6-phosphate + ADP (R05661, EC 2.7.1.92). Catalysed by 5-dehydro-2-deoxygluconokinase: iolC (JNUCC0626_35160).
